L-valine biosynthesis in Aeromicrobium yanjiei

Class: Amino-acid biosynthesis. Proteins placed by automatic annotation (unreviewed entries).

Sub-pathway: L-valine from pyruvate
Step 1 of 4: acetolactate synthase (EC 2.2.1.6). Genes: ilvN (GEV26_12030, A0A5Q2MFV7), GEV26_12035 (A0A5Q2MHA4)
  2 pyruvate + H(+) = (2S)-2-acetolactate + CO2 [RHEA:25249]
Step 2 of 4: ketol-acid reductoisomerase (NADP(+)) (EC 1.1.1.86); ketol-acid reductoisomerase [NAD(P)(+)] (EC 1.1.1.383). Genes: ilvC (GEV26_12025, A0A5Q2MLL8)
  (2R)-2,3-dihydroxy-3-methylbutanoate + NADP(+) = (2S)-2-acetolactate + NADPH + H(+) [RHEA:22068]
  (2R,3R)-2,3-dihydroxy-3-methylpentanoate + NADP(+) = (S)-2-ethyl-2-hydroxy-3-oxobutanoate + NADPH + H(+) [RHEA:13493]
Step 3 of 4: dihydroxy-acid dehydratase (EC 4.2.1.9). Genes: ilvD (GEV26_12060, A0A5Q2MK11)
  (2R)-2,3-dihydroxy-3-methylbutanoate = 3-methyl-2-oxobutanoate + H2O [RHEA:24809]
  (2R,3R)-2,3-dihydroxy-3-methylpentanoate = (S)-3-methyl-2-oxopentanoate + H2O [RHEA:27694]
Step 4 of 4: branched-chain-amino-acid transaminase (EC 2.6.1.42). Genes: GEV26_11995 (A0A5Q2MJV2)
  L-leucine + 2-oxoglutarate = 4-methyl-2-oxopentanoate + L-glutamate [RHEA:18321]
  L-valine + 2-oxoglutarate = 3-methyl-2-oxobutanoate + L-glutamate [RHEA:24813]
  L-isoleucine + 2-oxoglutarate = (S)-3-methyl-2-oxopentanoate + L-glutamate [RHEA:24801]
